# RNA biosynthesis > DNA-dependent RNA polymerase (Pol) complexes > Pol I-V shared regulatory components > subunit 11

Organism: Zostera marina
Source: MapMan bin assignment (PLAZA 5.0)

Genes assigned to this bin (3):
- Zosma01g23320
- Zosma06g19920
- Zosma04g20650

Identifier: 15.1.6.9
Parent bin: RNA biosynthesis > DNA-dependent RNA polymerase (Pol) complexes > Pol I-V shared regulatory components
